Molybdopterin biosynthesis in Oricola thermophila MEBiC13590

Genome GCF_013358405.1 (Alphaproteobacteria); 11 of 12 orthologous groups present.

- ModA, ABC-type molybdate transport system, periplasmic component (COG0725): HTY61_RS18730 (WP_175278228.1, 264 aa)
- ModB, ABC-type molybdate transport system, permease component (COG4149): HTY61_RS18725 (WP_175278227.1, 231 aa)
- ModC, ABC-type molybdate transport system, ATPase component (COG4148): HTY61_RS18720 (WP_175278226.1, 367 aa)
- MoaA, GTP 3',8-cyclase MoaA (COG2896; EC 4.1.99.22): HTY61_RS03770 (WP_246272913.1, 341 aa)
  GTP + AH2 + S-adenosyl-L-methionine = (8S)-3',8-cyclo-7,8-dihydroguanosine 5'-triphosphate + 5'-deoxyadenosine + L-methionine + A + H(+)
- MoaC, Molybdenum cofactor biosynthesis enzyme MoaC (COG0315; EC 4.6.1.17): HTY61_RS06420 (WP_175276012.1, 165 aa)
  (8S)-3',8-cyclo-7,8-dihydroguanosine 5'-triphosphate = cyclic pyranopterin phosphate + diphosphate
- MoaE, Molybdopterin synthase catalytic subunit MoaE (COG0314; EC 2.8.1.12): HTY61_RS08050 (WP_175276303.1, 156 aa)
  2 [molybdopterin-synthase sulfur-carrier protein]-C-terminal-Gly-aminoethanethioate + cyclic pyranopterin phosphate + H2O = molybdopterin + 2 [molybdopterin-synthase sulfur-carrier protein]-C-terminal Gly-Gly + 2 H(+)
- MoaD, Molybdopterin synthase sulfur carrier subunit MoaD (COG1977; EC 2.8.1.12): HTY61_RS08045 (WP_175276302.1, 84 aa)
  2 [molybdopterin-synthase sulfur-carrier protein]-C-terminal-Gly-aminoethanethioate + cyclic pyranopterin phosphate + H2O = molybdopterin + 2 [molybdopterin-synthase sulfur-carrier protein]-C-terminal Gly-Gly + 2 H(+)
- MobA, Molybdopterin-guanine dinucleotide biosynthesis protein A (COG0746; EC 2.7.7.77): HTY61_RS03760 (WP_175275544.1, 210 aa)
  Mo-molybdopterin + GTP + H(+) = Mo-molybdopterin guanine dinucleotide + diphosphate
- ThiF, Molybdopterin biosynthesis adenylyltransferase (COG0476; EC 2.7.7.80): HTY61_RS14195 (WP_175277413.1, 257 aa)
  [molybdopterin-synthase sulfur-carrier protein]-C-terminal Gly-Gly + ATP + H(+) = [molybdopterin-synthase sulfur-carrier protein]-C-terminal Gly-Gly-AMP + diphosphate
- MoeA, Molybdopterin Mo-transferase (COG0303; EC 2.10.1.1): HTY61_RS06415 (WP_175276011.1, 408 aa), HTY61_RS19440 (WP_246272944.1, 343 aa)
  adenylyl-molybdopterin + molybdate = Mo-molybdopterin + AMP + H(+)
- MoaB, Molybdopterin adenylyltransferase MoaB/MogA (COG0521; EC 2.7.7.75): HTY61_RS10940 (WP_175276823.1, 185 aa)
  molybdopterin + ATP + H(+) = adenylyl-molybdopterin + diphosphate
Not found in this genome: MobB (COG1763)
